Protein biosynthesis > ribosome biogenesis > large ribosomal subunit (LSU) > LSU processome > pre-60S ribosomal subunit nuclear assembly > assembly factor (NOP15)
Actinidia chinensis, MapMan bin assignment (PLAZA 5.0)

Identifier: 17.1.2.2.1.7
Parent bin: Protein biosynthesis > ribosome biogenesis > large ribosomal subunit (LSU) > LSU processome > pre-60S ribosomal subunit nuclear assembly

Genes assigned to this bin (2):
- Actinidia06707
- Actinidia18578
